One subsystem of EMBL GEMs Flagellimonas eckloniae DOKDO 007, a genome-scale metabolic model of Flagellimonas eckloniae DOKDO 007: 14 reactions and 17 genes.
The model file names no subsystems; reactions are grouped by the subsystem or pathway that their identifiers have in BiGG, VMH, KEGG or MetaCyc, so a group may be only a fragment of its pathway.

1. Cytochrome c oxidase, synechocystis (2 protons)
   4 H+ [cytosol] + 0.5 O2 [periplasm] + 2 Ferrocytochrome c6 [periplasm] → 2 H+ [periplasm] + H2O [periplasm] + 2 Ferricytochrome c6 [periplasm]
   Genes: WP_055394381.1 and WP_055394410.1 and WP_055394412.1

2. Glycerol-3-phosphate dehydrogenase (ubiquinone-8)
   Glycerol 3-phosphate + Ubiquinone-8 → Dihydroxyacetone phosphate + Ubiquinol-8  (cytosol)
   Genes: WP_055396102.1

3. Glycerol-3-phosphate dehydrogenase (menaquinone-8)
   Glycerol 3-phosphate + Menaquinone 8 → Dihydroxyacetone phosphate + Menaquinol 8  (cytosol)
   Genes: WP_055396102.1

4. Glucose dehydrogenase (ubiquinone-8 as acceptor)
   Ubiquinone-8 [cytosol] + D-Glucose [extracellular space] + H2O [extracellular space] → Ubiquinol-8 [cytosol] + D-Gluconate [extracellular space] + H+ [extracellular space]
   Genes: WP_055394134.1

5. Glucose dehydrogenase (ubiquinone-8 as acceptor) (periplasm)
   Ubiquinone-8 [cytosol] + D-Glucose [periplasm] + H2O [periplasm] → Ubiquinol-8 [cytosol] + D-Gluconate [periplasm] + H+ [periplasm]
   Genes: WP_055392123.1 or WP_055394134.1

6. L-Lactate dehydrogenase (ubiquinone), EC 1.1.2.3
   L-Lactate + Ubiquinone-8 → Pyruvate + Ubiquinol-8  (cytosol)
   Genes: WP_055393454.1

7. L-Lactate dehydrogenase (menaquinone), EC 1.1.2.3
   L-Lactate + Menaquinone 8 → Menaquinol 8 + Pyruvate  (cytosol)
   Genes: WP_055393454.1

8. NADH dehydrogenase (menaquinone-8 & 0 protons)
   H+ + Menaquinone 8 + NADH → Menaquinol 8 + NAD+  (cytosol)
   Genes: WP_055393264.1

9. NADH dehydrogenase (ubiquinone-8 )
   H+ + NADH + Ubiquinone-8 → NAD+ + Ubiquinol-8  (cytosol)
   Genes: WP_055393264.1

10. Nitrite Reductase (NADH), EC 1.7.1.4
   5 H+ + 3 NADH + Nitrite → 2 H2O + 3 NAD+ + Ammonium  (cytosol)
   Genes: WP_055394953.1 and WP_055394955.1

11. Thioredoxin reductase (NADPH), EC 1.8.1.9
   H+ + NADPH + Oxidized thioredoxin → NADP+ + Reduced thioredoxin  (cytosol)
   Genes: WP_055392230.1 or WP_055393882.1 or WP_055394433.1 or WP_055396130.1 or WP_055396514.1 or (WP_055392230.1 and WP_055393664.1) or (WP_055392230.1 and WP_055394433.1) or (WP_055392230.1 and WP_055394855.1)

12. Dimethyl sulfoxide reductase (Demethylmenaquinol 8)
   2-Demethylmenaquinol 8 [cytosol] + Dimethyl sulfoxide [extracellular space] → 2-Demethylmenaquinone 8 [cytosol] + Dimethyl sulfide [extracellular space] + H2O [extracellular space]

13. Glycerol-3-phosphate dehydrogenase (demethylmenaquinone-8), EC 1.1.99.5
   2-Demethylmenaquinone 8 + Glycerol 3-phosphate → 2-Demethylmenaquinol 8 + Dihydroxyacetone phosphate  (cytosol)
   Genes: WP_055396102.1

14. NADH dehydrogenase (demethylmenaquinone-8 & 0 protons)
   2-Demethylmenaquinone 8 + H+ + NADH → 2-Demethylmenaquinol 8 + NAD+  (cytosol)
   Genes: WP_055393264.1

Genes: WP_055394381.1, WP_055394410.1, WP_055394412.1, WP_055396102.1, WP_055394134.1, WP_055392123.1, WP_055393454.1, WP_055393264.1, WP_055394953.1, WP_055394955.1, WP_055392230.1, WP_055393882.1, WP_055394433.1, WP_055396130.1, WP_055396514.1, WP_055393664.1, WP_055394855.1

Subsystem: Oxidative Phosphorylation